Organism: Asanoa ishikariensis. Proteins placed by automatic annotation (unreviewed entries).

Member. Genes: SAMN05421684_6187 (A0A1H3TPV0)
  C-terminal L-cysteinyl-[HypE protein] + carbamoyl phosphate + ATP + H2O = C-terminal S-carboxamide-L-cysteinyl-[HypE protein] + AMP + phosphate + diphosphate + H(+) [RHEA:55636]

Pathway: [NiFe] hydrogenase maturation (protein modification) in Asanoa ishikariensis.
